# RNA processing > RNA surveillance > mRNA deadenylation-dependent decay > mRNA deadenylation > CCR4-NOT complex > deadenylase component CCR4

Organism: Actinidia chinensis
Source: MapMan bin assignment (PLAZA 5.0)

Genes assigned to this bin (3):
- Actinidia17285
- Actinidia32411
- Actinidia38592

Identifier: 16.4.2.1.2.1
Parent bin: RNA processing > RNA surveillance > mRNA deadenylation-dependent decay > mRNA deadenylation > CCR4-NOT complex
